Organism: Irena cyanogastra. Proteins placed by automatic annotation (unreviewed entries).

Member: sphingomyelin phosphodiesterase (EC 3.1.4.12). Genes: Smpd3 (IRECYA_R04859, A0A7K9QVI7)
  a sphingomyelin + H2O = phosphocholine + an N-acylsphing-4-enine + H(+) [RHEA:19253]
  an N-(acyl)-sphingosylphosphocholine + H2O = an N-acyl-sphingoid base + phosphocholine + H(+) [RHEA:45300]
  1-hexadecanoyl-sn-glycero-3-phosphocholine + H2O = 1-hexadecanoyl-sn-glycerol + phosphocholine + H(+) [RHEA:41119]
  1-O-octadecyl-sn-glycero-3-phosphocholine + H2O = 1-O-octadecyl-sn-glycerol + phosphocholine + H(+) [RHEA:39923]
  a sphingosylphosphocholine + H2O = a sphingoid base + phosphocholine + H(+) [RHEA:45296]
  N-(hexadecanoyl)-sphing-4-enine-1-phosphocholine + H2O = N-hexadecanoylsphing-4-enine + phosphocholine + H(+) [RHEA:45644]
  N-(tetracosanoyl)-sphing-4-enine-1-phosphocholine + H2O = N-tetracosanoyl-sphing-4-enine + phosphocholine + H(+) [RHEA:45324]
  N-(15Z-tetracosenoyl)sphing-4-enine-1-phosphocholine + H2O = N-(15Z-tetracosenoyl)-sphing-4-enine + phosphocholine + H(+) [RHEA:45320]
Member: ceramidase (EC 3.5.1.23). Genes: Acer1 (IRECYA_R04078, A0A7K9QCA5), Acer3 (IRECYA_R11282, A0A7K9QV22)
  an N-acylsphing-4-enine + H2O = sphing-4-enine + a fatty acid [RHEA:20856]
  N-(9Z-octadecenoyl)-sphing-4-enine + H2O = sphing-4-enine + (9Z)-octadecenoate [RHEA:41299]
  an N-acylsphinganine + H2O = sphinganine + a fatty acid [RHEA:33551]
Member. Genes: Cers4 (IRECYA_R09445, A0A7K9Q643), Cers5 (IRECYA_R12742, A0A7K9QIE7), Cers6 (IRECYA_R12419, A0A7K9QK42), Cers2 (IRECYA_R04969, A0A7K9R0I6)
  sphinganine + octadecanoyl-CoA = N-(octadecanoyl)-sphinganine + CoA + H(+) [RHEA:36547]
Other members. Genes: Sptssa (IRECYA_R07142, A0A7K9QRR1), Sptssb_0 (IRECYA_R02716, A0A7K9QTK8), Sptssb_1 (IRECYA_R02740, A0A7K9QTP3)

Pathway: sphingolipid metabolism (lipid metabolism) in Irena cyanogastra.
